Organism: Tripterygium wilfordii
Source: MapMan bin assignment (PLAZA 5.0)

SCS-clade (2):
TWI31G1308, TWI79G0483

SCSsister-clade (1):
TWI56G0757

SRC1-clade (1):
TWI09G0577

SRC2-clade (1):
TWI09G0577

MapMan bin: Multi-process regulation > calcium-dependent signalling > SnRK2-interacting calcium sensor activities
Identifier: 27.7.3
Parent bin: Multi-process regulation > calcium-dependent signalling
Child terms with annotated genes: Multi-process regulation > calcium-dependent signalling > SnRK2-interacting calcium sensor activities > SCS-clade calcium sensor (2); Multi-process regulation > calcium-dependent signalling > SnRK2-interacting calcium sensor activities > SCSsister-clade calcium sensor (1); Multi-process regulation > calcium-dependent signalling > SnRK2-interacting calcium sensor activities > SRC1-clade calcium sensor (1); Multi-process regulation > calcium-dependent signalling > SnRK2-interacting calcium sensor activities > SRC2-clade calcium sensor (1)
